# Cops5
Organism: Rattus norvegicus (translated from human by orthology)
Evidence: text mining, prediction, high-throughput screens or automatic expansion of pathway diagrams; not curated as such by hand
Identifier: F7EUU4

Text-mined or predicted regulation:
- Tnf (Tumor necrosis factor) acts on Cops5 [REACH; PMID 31950832]
- Hand2 (Heart- and neural crest derivatives-expressed protein 2) induces transcription of Cops5 [ExTRI; PMID 15139020]
- Hnf4a induces transcription of Cops5 [ExTRI; PMID 17914096]
- Jun (Transcription factor Jun) induces transcription of Cops5 [ExTRI; PMID 10766246]
- Transcription factors without a cited paper, each regulates transcription of Cops5: Creb3l1, Foxk2, Six5, Tfdp1 [ReMap, DoRothEA confidence D]; Ets1 [PAZAR, DoRothEA confidence D]; Pou2f1 [RegNetwork, TRED, DoRothEA confidence D]